Organism: Runella rosea. Proteins placed by automatic annotation (unreviewed entries).

Sub-pathway: phenylpyruvate from prephenate
Step 1 of 1: prephenate dehydratase (EC 4.2.1.51); chorismate mutase (EC 5.4.99.5). Genes: DR864_00780 (A0A344TCI9)
  prephenate + H(+) = 3-phenylpyruvate + CO2 + H2O [RHEA:21648]
  chorismate = prephenate [RHEA:13897]

Pathway: L-phenylalanine biosynthesis (amino-acid biosynthesis) in Runella rosea.
